Selenocompound metabolism - Pseudocercospora fijiensis
KEGG pathway pfj00450
Organism: Pseudocercospora fijiensis (Eukaryotes > Fungi > Ascomycetes > Dothideomycetes)
Projected from a reference pathway through KEGG orthologs, so not all of it need apply to this organism.
Class: Metabolism > Metabolism of other amino acids

Reactions:
  Selenate => Adenylyl selenate. ATP + Selenate <=> Diphosphate + Adenylyl selenate (R04929, EC 2.7.7.4). Catalysed by sulfate adenylyltransferase: MYCFIDRAFT_71635.
  Se-Methyl-L-selenocysteine => Methaneselenol. Se-Methyl-L-selenocysteine + H2O <=> Pyruvate + Ammonia + Methaneselenol (R09366, EC 4.4.1.1). Catalysed by cystathionine gamma-lyase: MYCFIDRAFT_48382.
  L-Selenocysteine => L-Selenocystathionine. O-Phosphorylhomoserine + L-Selenocysteine <=> L-Selenocystathionine + Orthophosphate (R04944, EC 2.5.1.48). Catalysed by cystathionine gamma-synthase: MYCFIDRAFT_33225.
  L-Selenocystathionine => Selenohomocysteine. L-Selenocystathionine + H2O <=> Selenohomocysteine + Ammonia + Pyruvate (R04941, EC 4.4.1.13). Catalysed by cysteine-S-conjugate beta-lyase: MYCFIDRAFT_212318.
  Selenohomocysteine => L-Selenomethionine. Selenohomocysteine + 5-Methyltetrahydropteroyltri-L-glutamate <=> L-Selenomethionine + Tetrahydropteroyltri-L-glutamate (R09365, EC 2.1.1.14). Catalysed by 5-methyltetrahydropteroyltriglutamate--homocysteine methyltransferase: MYCFIDRAFT_152860.
  L-Selenomethionine => Methaneselenol. L-Selenomethionine + H2O <=> Methaneselenol + Ammonia + 2-Oxobutanoate (R04770, EC 4.4.1.1). Catalysed by cystathionine gamma-lyase: MYCFIDRAFT_48382.
  L-Selenomethionine => Selenomethionyl-tRNA(Met). ATP + L-Selenomethionine + tRNA(Met) <=> AMP + Diphosphate + Selenomethionyl-tRNA(Met) (R04773, EC 6.1.1.10). Catalysed by methionyl-tRNA synthetase: MYCFIDRAFT_134117, MYCFIDRAFT_141037.
  L-Selenocysteine => L-Selenocystathionine. O-Succinyl-L-homoserine + L-Selenocysteine <=> L-Selenocystathionine + Succinate (R04946, EC 2.5.1.48). Catalysed by cystathionine gamma-synthase: MYCFIDRAFT_33225.
  Selenite => Hydrogen selenide. Hydrogen selenide + 3 NADP+ + 3 H2O <=> Selenite + 3 NADPH + 5 H+ (R03596, EC 1.8.1.9). Catalysed by thioredoxin reductase (NADPH): MYCFIDRAFT_58683.
  Methylselenic acid => Methaneselenol. 2 NADPH + 2 H+ + Methylselenic acid <=> 2 NADP+ + 2 H2O + Methaneselenol (R09372, EC 1.8.1.9). Catalysed by thioredoxin reductase (NADPH): MYCFIDRAFT_58683.
